Pathway: Lipoic acid metabolism - Microbacterium oryzae
KEGG pathway moj00785
Organism: Microbacterium oryzae (Prokaryotes > Bacteria > Actinomycetota > Microbacterium)
Derived from the reference map by orthology, which does not show that the pathway is active here.
Class: Metabolism > Metabolism of cofactors and vitamins

Pyruvate oxidation, pyruvate => acetyl-CoA (module M00307, complete in this genome)
(1) Pyruvate + Thiamin diphosphate => 2-(alpha-Hydroxyethyl)thiamine diphosphate. Pyruvate + Thiamin diphosphate <=> 2-(alpha-Hydroxyethyl)thiamine diphosphate + CO2 (R00014, EC 1.2.4.1). Catalysed by pyruvate dehydrogenase E1 component: aceE (D7D94_03555).
(2) 2-(alpha-Hydroxyethyl)thiamine diphosphate + Enzyme N6-(lipoyl)lysine <=> [Dihydrolipoyllysine-residue acetyltransferase] S-acetyldihydrolipoyllysine + Thiamin diphosphate (R03270, EC 1.2.4.1). Catalysed by pyruvate dehydrogenase E1 component: aceE.
(3) [Dihydrolipoyllysine-residue acetyltransferase] S-acetyldihydrolipoyllysine => Acetyl-CoA + Enzyme N6-(dihydrolipoyl)lysine. Acetyl-CoA + Enzyme N6-(dihydrolipoyl)lysine <=> CoA + [Dihydrolipoyllysine-residue acetyltransferase] S-acetyldihydrolipoyllysine (R02569, EC 2.3.1.12). Catalysed by pyruvate dehydrogenase E2 component (dihydrolipoyllysine-residue acetyltransferase): sucB (D7D94_02065).
* Alternative to steps 1-3: Pyruvate => Acetyl-CoA. Pyruvate + CoA + NAD+ <=> Acetyl-CoA + CO2 + NADH + H+ (R00209, EC 1.2.1.104). Catalysed by pyruvate dehydrogenase E1 component: aceE; dihydrolipoyl dehydrogenase: lpdA (D7D94_02070), lpdA (D7D94_05680); pyruvate dehydrogenase E2 component (dihydrolipoyllysine-residue acetyltransferase): sucB.
(4) Enzyme N6-(dihydrolipoyl)lysine <=> Enzyme N6-(lipoyl)lysine. Enzyme N6-(dihydrolipoyl)lysine + NAD+ <=> Enzyme N6-(lipoyl)lysine + NADH + H+ (R07618, EC 1.8.1.4). Catalysed by dihydrolipoyl dehydrogenase: lpdA.

Lipoic acid biosynthesis, plants and bacteria, octanoyl-ACP => dihydrolipoyl-E2/H (module M00881, complete in this genome)
(1) Octanoyl-[acp] => [Lipoyl-carrier protein E2]-N6-octanoyl-L-lysine. Octanoyl-[acp] + Lipoyl-carrier protein E2 <=> [Lipoyl-carrier protein E2]-N6-octanoyl-L-lysine + Acyl-carrier protein (R12427, EC 2.3.1.181). Catalysed by lipoyl(octanoyl) transferase: lipB (D7D94_04300).
(2) [Lipoyl-carrier protein E2]-N6-octanoyl-L-lysine => Enzyme N6-(dihydrolipoyl)lysine. [Lipoyl-carrier protein E2]-N6-octanoyl-L-lysine + [Fe-S] cluster scaffold protein carrying a [4Fe-4S]2+ cluster + 2 S-Adenosyl-L-methionine + 2 Reduced [2Fe-2S] ferredoxin + 8 H+ <=> Enzyme N6-(dihydrolipoyl)lysine + [Fe-S] cluster scaffold protein + 2 Hydrogen sulfide + 4 Fe2+ + 2 L-Methionine + 2 5'-Deoxyadenosine + 2 Oxidized [2Fe-2S] ferredoxin (R12423, EC 2.8.1.8). Catalysed by lipoyl synthase: lipA (D7D94_04295).
(3) From the substrate of step 1: Octanoyl-[acp] => [Glycine cleavage system H]-N6-octanoyl-L-lysine. Octanoyl-[acp] + Glycine cleavage system H <=> [Glycine cleavage system H]-N6-octanoyl-L-lysine + Acyl-carrier protein (R12428, EC 2.3.1.181). Catalysed by lipoyl(octanoyl) transferase: lipB.
(4) [Glycine cleavage system H]-N6-octanoyl-L-lysine => Dihydrolipoylprotein. [Glycine cleavage system H]-N6-octanoyl-L-lysine + [Fe-S] cluster scaffold protein carrying a [4Fe-4S]2+ cluster + 2 S-Adenosyl-L-methionine + 2 Reduced [2Fe-2S] ferredoxin + 8 H+ <=> Dihydrolipoylprotein + [Fe-S] cluster scaffold protein + 2 Hydrogen sulfide + 4 Fe2+ + 2 L-Methionine + 2 5'-Deoxyadenosine + 2 Oxidized [2Fe-2S] ferredoxin (R12424, EC 2.8.1.8). Catalysed by lipoyl synthase: lipA.

Glycine cleavage system (module M00621, complete in this genome)
(1) Glycine + Lipoylprotein <=> [Protein]-S8-aminomethyldihydrolipoyllysine + CO2 (R03425, EC 1.4.4.2). Catalysed by glycine cleavage system P protein (glycine dehydrogenase): gcvP (D7D94_01470).
(2) [Protein]-S8-aminomethyldihydrolipoyllysine + Tetrahydrofolate <=> Dihydrolipoylprotein + 5,10-Methylenetetrahydrofolate + Ammonia (R04125, EC 2.1.2.10). Catalysed by glycine cleavage system T protein (aminomethyltransferase): gcvT (D7D94_01460).
(3) Dihydrolipoylprotein <=> Lipoylprotein. Dihydrolipoylprotein + NAD+ <=> Lipoylprotein + NADH + H+ (R03815, EC 1.8.1.4). Catalysed by dihydrolipoyl dehydrogenase: lpdA.
(4) From the substrate of step 2: Glycine + Tetrahydrofolate => Ammonia + 5,10-Methylenetetrahydrofolate. Glycine + Tetrahydrofolate + NAD+ <=> 5,10-Methylenetetrahydrofolate + Ammonia + CO2 + NADH + H+ (R01221, EC 1.4.1.27). Catalysed by glycine cleavage system P protein (glycine dehydrogenase): gcvP; dihydrolipoyl dehydrogenase: lpdA; glycine cleavage system T protein (aminomethyltransferase): gcvT; glycine cleavage system H protein: gcvH (D7D94_01465).

Further reactions
* Links Enzyme N6-(dihydrolipoyl)lysine + 2-Methylpropanoyl-CoA and [Dihydrolipoyllysine-residue (2-methylpropanoyl)transferase] S-(2-methylpropanoyl)dihydrolipoyllysine. 2-Methylpropanoyl-CoA + Enzyme N6-(dihydrolipoyl)lysine <=> CoA + [Dihydrolipoyllysine-residue (2-methylpropanoyl)transferase] S-(2-methylpropanoyl)dihydrolipoyllysine (R02662, EC 2.3.1.168). Catalysed by 2-oxoisovalerate dehydrogenase E2 component (dihydrolipoyl transacylase): D7D94_10055.
* Links Enzyme N6-(dihydrolipoyl)lysine + (S)-2-Methylbutanoyl-CoA and [Dihydrolipoyllysine-residue (2-methylpropanoyl)transferase] S-(2-methylbutanoyl)dihydrolipoyllysine. (S)-2-Methylbutanoyl-CoA + Enzyme N6-(dihydrolipoyl)lysine <=> CoA + [Dihydrolipoyllysine-residue (2-methylpropanoyl)transferase] S-(2-methylbutanoyl)dihydrolipoyllysine (R03174, EC 2.3.1.168). Catalysed by 2-oxoisovalerate dehydrogenase E2 component (dihydrolipoyl transacylase): D7D94_10055.
* Links Enzyme N6-(dihydrolipoyl)lysine + 3-Methylbutanoyl-CoA and [Dihydrolipoyllysine-residue (2-methylpropanoyl)transferase] S-(3-methylbutanoyl)dihydrolipoyllysine. 3-Methylbutanoyl-CoA + Enzyme N6-(dihydrolipoyl)lysine <=> CoA + [Dihydrolipoyllysine-residue (2-methylpropanoyl)transferase] S-(3-methylbutanoyl)dihydrolipoyllysine (R04097, EC 2.3.1.168). Catalysed by 2-oxoisovalerate dehydrogenase E2 component (dihydrolipoyl transacylase): D7D94_10055.
* 2-Oxoglutarate + Thiamin diphosphate => 3-Carboxy-1-hydroxypropyl-ThPP. 2-Oxoglutarate + Thiamin diphosphate <=> 3-Carboxy-1-hydroxypropyl-ThPP + CO2 (R00621, EC 1.2.4.2). Catalysed by multifunctional 2-oxoglutarate metabolism enzyme: D7D94_06900.
* 3-Carboxy-1-hydroxypropyl-ThPP + Enzyme N6-(lipoyl)lysine <=> [Dihydrolipoyllysine-residue succinyltransferase] S-succinyldihydrolipoyllysine + Thiamin diphosphate (R03316, EC 1.2.4.2). Catalysed by multifunctional 2-oxoglutarate metabolism enzyme: D7D94_06900.
* Links Thiamin diphosphate + 3-Methyl-2-oxobutanoic acid and 2-Methyl-1-hydroxypropyl-ThPP. 3-Methyl-2-oxobutanoic acid + Thiamin diphosphate <=> 2-Methyl-1-hydroxypropyl-ThPP + CO2 (R07599, EC 1.2.4.4). Catalysed by 2-oxoisovalerate dehydrogenase E1 component subunit alpha: D7D94_10065; 2-oxoisovalerate dehydrogenase E1 component subunit beta: D7D94_10060.
* Links 2-Methyl-1-hydroxypropyl-ThPP + Enzyme N6-(lipoyl)lysine and Thiamin diphosphate + [Dihydrolipoyllysine-residue (2-methylpropanoyl)transferase] S-(2-methylpropanoyl)dihydrolipoyllysine. 2-Methyl-1-hydroxypropyl-ThPP + Enzyme N6-(lipoyl)lysine <=> [Dihydrolipoyllysine-residue (2-methylpropanoyl)transferase] S-(2-methylpropanoyl)dihydrolipoyllysine + Thiamin diphosphate (R07600, EC 1.2.4.4). Catalysed by 2-oxoisovalerate dehydrogenase E1 component subunit alpha: D7D94_10065; 2-oxoisovalerate dehydrogenase E1 component subunit beta: D7D94_10060.
* Links Thiamin diphosphate + 4-Methyl-2-oxopentanoate and 3-Methyl-1-hydroxybutyl-ThPP. 4-Methyl-2-oxopentanoate + Thiamin diphosphate <=> 3-Methyl-1-hydroxybutyl-ThPP + CO2 (R07601, EC 1.2.4.4). Catalysed by 2-oxoisovalerate dehydrogenase E1 component subunit alpha: D7D94_10065; 2-oxoisovalerate dehydrogenase E1 component subunit beta: D7D94_10060.
* Links 3-Methyl-1-hydroxybutyl-ThPP + Enzyme N6-(lipoyl)lysine and Thiamin diphosphate + [Dihydrolipoyllysine-residue (2-methylpropanoyl)transferase] S-(3-methylbutanoyl)dihydrolipoyllysine. 3-Methyl-1-hydroxybutyl-ThPP + Enzyme N6-(lipoyl)lysine <=> [Dihydrolipoyllysine-residue (2-methylpropanoyl)transferase] S-(3-methylbutanoyl)dihydrolipoyllysine + Thiamin diphosphate (R07602, EC 1.2.4.4). Catalysed by 2-oxoisovalerate dehydrogenase E1 component subunit alpha: D7D94_10065; 2-oxoisovalerate dehydrogenase E1 component subunit beta: D7D94_10060.
* Links Thiamin diphosphate + (S)-3-Methyl-2-oxopentanoic acid and 2-Methyl-1-hydroxybutyl-ThPP. (S)-3-Methyl-2-oxopentanoic acid + Thiamin diphosphate <=> 2-Methyl-1-hydroxybutyl-ThPP + CO2 (R07603, EC 1.2.4.4). Catalysed by 2-oxoisovalerate dehydrogenase E1 component subunit alpha: D7D94_10065; 2-oxoisovalerate dehydrogenase E1 component subunit beta: D7D94_10060.
* Links 2-Methyl-1-hydroxybutyl-ThPP + Enzyme N6-(lipoyl)lysine and Thiamin diphosphate + [Dihydrolipoyllysine-residue (2-methylpropanoyl)transferase] S-(2-methylbutanoyl)dihydrolipoyllysine. 2-Methyl-1-hydroxybutyl-ThPP + Enzyme N6-(lipoyl)lysine <=> [Dihydrolipoyllysine-residue (2-methylpropanoyl)transferase] S-(2-methylbutanoyl)dihydrolipoyllysine + Thiamin diphosphate (R07604, EC 1.2.4.4). Catalysed by 2-oxoisovalerate dehydrogenase E1 component subunit alpha: D7D94_10065; 2-oxoisovalerate dehydrogenase E1 component subunit beta: D7D94_10060.
* [Dihydrolipoyllysine-residue succinyltransferase] S-succinyldihydrolipoyllysine => Succinyl-CoA + Enzyme N6-(dihydrolipoyl)lysine. Succinyl-CoA + Enzyme N6-(dihydrolipoyl)lysine <=> CoA + [Dihydrolipoyllysine-residue succinyltransferase] S-succinyldihydrolipoyllysine (R02570, EC 2.3.1.61). Catalysed by multifunctional 2-oxoglutarate metabolism enzyme: D7D94_06900.
* (R)-Lipoate => Lipoyl-AMP. ATP + (R)-Lipoate <=> Diphosphate + Lipoyl-AMP (R07770, EC 6.3.1.20). Catalysed by lipoate---protein ligase: D7D94_12295.
* Octanoic acid => [Lipoyl-carrier protein E2]-N6-octanoyl-L-lysine. ATP + Octanoic acid + Lipoyl-carrier protein E2 <=> [Lipoyl-carrier protein E2]-N6-octanoyl-L-lysine + AMP + Diphosphate (R12429, EC 6.3.1.20). Catalysed by lipoate---protein ligase: D7D94_12295.
* (R)-Lipoate => Lipoylprotein. ATP + (R)-Lipoate + Glycine cleavage system H <=> Lipoylprotein + AMP + Diphosphate (R12433, EC 6.3.1.20). Catalysed by lipoate---protein ligase: D7D94_12295.
* Dihydrolipoate => Dihydrolipoyl-AMP. ATP + Dihydrolipoate <=> Dihydrolipoyl-AMP + Diphosphate (R12434). Catalysed by lipoate---protein ligase: D7D94_12295.
* (R)-Lipoate => Enzyme N6-(lipoyl)lysine. ATP + (R)-Lipoate + Lipoyl-carrier protein E2 <=> Enzyme N6-(lipoyl)lysine + AMP + Diphosphate (R12449, EC 6.3.1.20). Catalysed by lipoate---protein ligase: D7D94_12295.

Modules complete in this genome
* Glycine cleavage system (M00621)
* Pyruvate oxidation, pyruvate => acetyl-CoA (M00307)
* Lipoic acid biosynthesis, plants and bacteria, octanoyl-ACP => dihydrolipoyl-E2/H (M00881)
